Organism: Dichotomicrobium thermohalophilum. Proteins placed by automatic annotation (unreviewed entries).

Sub-pathway: UDP from UMP (UMPK route)
Step 1 of 1: UMP kinase (EC 2.7.4.22). Genes: pyrH (BXY53_1533, A0A397QA94)
  UMP + ATP = UDP + ADP [RHEA:24400]

Sub-pathway: CTP from UDP
Step 2 of 2: CTP synthase (glutamine hydrolyzing) (EC 6.3.4.2). Genes: pyrG (BXY53_1560, A0A397QEF9)
  UTP + L-glutamine + ATP + H2O = CTP + L-glutamate + ADP + phosphate + 2 H(+) [RHEA:26426]
  L-glutamine + H2O = L-glutamate + NH4(+) [RHEA:15889]
  UTP + NH4(+) + ATP = CTP + ADP + phosphate + 2 H(+) [RHEA:16597]

Pathway: CTP biosynthesis via de novo pathway (pyrimidine metabolism) in Dichotomicrobium thermohalophilum.
